Urea cycle in Lachnospiraceae nov ERR2221344
Subsystem of AGORA2 Lachnospiraceae nov ERR2221344, a genome-scale metabolic model of Lachnospiraceae nov ERR2221344, version 2.01. It holds 6 reactions and 5 genes.
Reactions are grouped by the subsystem they have in other AGORA2 strains.

1. N-acetylglutamate synthase (ACGS), EC 2.3.1.1
   Acetyl-CoA + L-glutamate => N-acetyl-L-glutamate(2-) + Coenzyme A + proton  (cytoplasm)
   Genes: ERR2221344.contigs.RAST.CDS.367

2. Acetylornithine deacetylase, reversible (ACODAr), EC 3.5.1.14, 3.5.1.16
   N(2)-acetyl-L-ornithine + Water <=> Acetate + Ornithine  (cytoplasm)
   Genes: ERR2221344.contigs.RAST.CDS.821

3. ornithine carbamoyltransferase (OCBT), EC 2.1.3.3
   Carbamoyl phosphate + Ornithine <=> L-citrulline + proton + hydrogenphosphate  (cytoplasm)
   Genes: ERR2221344.contigs.RAST.CDS.1933

4. N-acetyl-g-glutamyl-phosphate reductase (AGPR), EC 1.2.1.38
   2-acetamido-5-oxopentanoate + Nicotinamide adenine dinucleotide phosphate + hydrogenphosphate <=> N-acetyl-L-gamma-glutamyl phosphate(3-) + proton + Nicotinamide adenine dinucleotide phosphate - reduced  (cytoplasm)
   Genes: ERR2221344.contigs.RAST.CDS.368

5. L-Glutamate 5-Semialdehyde Dehydratase (Spontaneous) (G5SADs)
   L-Glutamate 5-semialdehyde => 1-Pyrroline-5-carboxylate + Water + proton  (cytoplasm)

6. Spermidine Synthase (SPMS), EC 2.5.1.16
   S-Adenosylmethioninamine + Putrescine => 5-Methylthioadenosine + proton + Spermidine  (cytoplasm)
   Genes: ERR2221344.contigs.RAST.CDS.3205